hydroxylated mugineic acid phytosiderophore biosynthesis

Organism: Zea mays CML333
Source: MaizeGDB_E2P2_CML333 E2P2 pathway table (computationally predicted pathway/genome database)

Reaction steps:
1. 2'-deoxymugineate + 2-oxoglutarate + dioxygen => H+ + mugineate + succinate + CO2 (EC 1.14.11.24; 1.14.11.24-RXN)
   enzyme: 2'-deoxymugineic-acid 2'-dioxygenase, encoded by Zm00026ab138470, Zm00026ab193320, Zm00026ab267830, Zm00026ab313880
2. mugineate + 2-oxoglutarate + dioxygen => 3-epihydroxymugineate + succinate + CO2 (EC 1.14.11.25; RXN-7982)
   no enzyme is linked to this step in the database
3. 2'-deoxymugineate + 2-oxoglutarate + dioxygen => 3-epihydroxy-2'-deoxymugineate + succinate + CO2 + H+ (EC 1.14.11.25; RXN-7983)
   no enzyme is linked to this step in the database

Genes (4): Zm00026ab138470, Zm00026ab193320, Zm00026ab267830, Zm00026ab313880

Identifier: PWY-5925
Synonyms: MA biosynthesis
Pathway class: Siderophore and Metallophore Biosynthesis
Linked pathways: 2'-deoxymugineate -> 2'-deoxymugineic acid phytosiderophore biosynthesis
Expected taxonomic range: Poales
Expected taxonomic range: Poales
References: PMID 11117263, 8061321, 11346963, 9952442

Summary (from the reference record of this pathway):
Graminaceous plants use the chelating method for iron absorption also referred to as Fe(III)-phytosiderophore transport or strategy II Fe-uptake. Fe-chelating compounds are secreted into the rhizopshere, these compounds have six coordination sites (3 -COOH, 2 -NH and 1 -OH) that bind to Fe. These compounds are called mugineate family siderophores and seven compounds have been identified. Extensive biochemical and physiological studies have resulted in the entire pathway being worked out along with the corresponding genes being cloned [PMID 8061321]. Variations in the amounts of phytosiderophore secreted leading to increased tolerance in some species allows the possibility of engineering the critical enzymes into non-resistant species[PMID 11346963]. Hordeum vulgare secretes very high amounts of mugineate's including the hydroxylated ones 3-epihydroxy-2'-deoxymugineate and 3-epihydroxymugineate and is also the most resistant to Fe-deficieny [PMID 9952442].
